AMP biosynthesis via de novo pathway in Notiomystis cincta

Class: Purine metabolism. Proteins placed by automatic annotation (unreviewed entries).

Sub-pathway: AMP from IMP
Step 1 of 2: adenylosuccinate synthase (EC 6.3.4.4). Genes: Adss (NOTCIN_R13697, A0A7K6UW85)
  IMP + L-aspartate + GTP = N(6)-(1,2-dicarboxyethyl)-AMP + GDP + phosphate + 2 H(+) [RHEA:15753]
Step 2 of 2: adenylosuccinate lyase (EC 4.3.2.2). Genes: Adsl (NOTCIN_R08595, A0A7K6VQX0)
  (2S)-2-[5-amino-1-(5-phospho-beta-D-ribosyl)imidazole-4-carboxamido]succinate = 5-amino-1-(5-phospho-beta-D-ribosyl)imidazole-4-carboxamide + fumarate [RHEA:23920]
  N(6)-(1,2-dicarboxyethyl)-AMP = fumarate + AMP [RHEA:16853]
